Fatty acid degradation - Grimontia hollisae
KEGG pathway gho00071
Organism: Grimontia hollisae (Prokaryotes > Bacteria > other Gammaproteobacteria > Grimontia)
Projected from a reference pathway through KEGG orthologs, so not all of it need apply to this organism.
Class: Metabolism > Lipid metabolism

beta-Oxidation (module M00087, complete in this genome)
(1) Palmitoyl-CoA => trans-Hexadec-2-enoyl-CoA. Palmitoyl-CoA + FAD <=> trans-Hexadec-2-enoyl-CoA + FADH2 (R01279, EC 1.3.99.-). Catalysed by acyl-CoA dehydrogenase: fadE (AL542_05835), AL542_14875.
(2) trans-Hexadec-2-enoyl-CoA <=> (S)-3-Hydroxyhexadecanoyl-CoA. (S)-3-Hydroxyhexadecanoyl-CoA <=> trans-Hexadec-2-enoyl-CoA + H2O (R04738, EC 4.2.1.17). Catalysed by 3-hydroxyacyl-CoA dehydrogenase / enoyl-CoA hydratase / 3-hydroxybutyryl-CoA epimerase: fadJ (AL542_05195); 3-hydroxyacyl-CoA dehydrogenase / enoyl-CoA hydratase / 3-hydroxybutyryl-CoA epimerase / enoyl-CoA isomerase: fadB (AL542_09495).
(3) (S)-3-Hydroxyhexadecanoyl-CoA <=> 3-Oxopalmitoyl-CoA. (S)-3-Hydroxyhexadecanoyl-CoA + NAD+ <=> 3-Oxopalmitoyl-CoA + NADH + H+ (R04737, EC 1.1.1.35). Catalysed by 3-hydroxyacyl-CoA dehydrogenase / enoyl-CoA hydratase / 3-hydroxybutyryl-CoA epimerase: fadJ; 3-hydroxyacyl-CoA dehydrogenase / enoyl-CoA hydratase / 3-hydroxybutyryl-CoA epimerase / enoyl-CoA isomerase: fadB.
(4) 3-Oxopalmitoyl-CoA <=> Tetradecanoyl-CoA + Acetyl-CoA. Tetradecanoyl-CoA + Acetyl-CoA <=> CoA + 3-Oxopalmitoyl-CoA (R03991, EC 2.3.1.16). Catalysed by acetyl-CoA acyltransferase: fadA (AL542_09500), fadI (AL542_05200).
(5) Tetradecanoyl-CoA => trans-Tetradec-2-enoyl-CoA. Tetradecanoyl-CoA + FAD <=> trans-Tetradec-2-enoyl-CoA + FADH2 (R03990, EC 1.3.99.-). Catalysed by acyl-CoA dehydrogenase: fadE, AL542_14875.
(6) trans-Tetradec-2-enoyl-CoA <=> (S)-3-Hydroxytetradecanoyl-CoA. (S)-3-Hydroxytetradecanoyl-CoA <=> trans-Tetradec-2-enoyl-CoA + H2O (R04740, EC 4.2.1.17). Catalysed by 3-hydroxyacyl-CoA dehydrogenase / enoyl-CoA hydratase / 3-hydroxybutyryl-CoA epimerase: fadJ; 3-hydroxyacyl-CoA dehydrogenase / enoyl-CoA hydratase / 3-hydroxybutyryl-CoA epimerase / enoyl-CoA isomerase: fadB.
(7) (S)-3-Hydroxytetradecanoyl-CoA <=> 3-Oxotetradecanoyl-CoA. (S)-3-Hydroxytetradecanoyl-CoA + NAD+ <=> 3-Oxotetradecanoyl-CoA + NADH (R04739, EC 1.1.1.35). Catalysed by 3-hydroxyacyl-CoA dehydrogenase / enoyl-CoA hydratase / 3-hydroxybutyryl-CoA epimerase: fadJ; 3-hydroxyacyl-CoA dehydrogenase / enoyl-CoA hydratase / 3-hydroxybutyryl-CoA epimerase / enoyl-CoA isomerase: fadB.
(8) 3-Oxotetradecanoyl-CoA <=> Lauroyl-CoA + Acetyl-CoA. Lauroyl-CoA + Acetyl-CoA <=> CoA + 3-Oxotetradecanoyl-CoA (R03858, EC 2.3.1.16). Catalysed by acetyl-CoA acyltransferase: fadA, fadI.
(9) Lauroyl-CoA => 2-trans-Dodecenoyl-CoA. Lauroyl-CoA + FAD <=> 2-trans-Dodecenoyl-CoA + FADH2 (R03857, EC 1.3.99.-). Catalysed by acyl-CoA dehydrogenase: fadE, AL542_14875.
(10) 2-trans-Dodecenoyl-CoA <=> (S)-3-Hydroxydodecanoyl-CoA. (S)-3-Hydroxydodecanoyl-CoA <=> 2-trans-Dodecenoyl-CoA + H2O (R04170, EC 4.2.1.17). Catalysed by 3-hydroxyacyl-CoA dehydrogenase / enoyl-CoA hydratase / 3-hydroxybutyryl-CoA epimerase: fadJ; 3-hydroxyacyl-CoA dehydrogenase / enoyl-CoA hydratase / 3-hydroxybutyryl-CoA epimerase / enoyl-CoA isomerase: fadB.
(11) (S)-3-Hydroxydodecanoyl-CoA <=> 3-Oxododecanoyl-CoA. (S)-3-Hydroxydodecanoyl-CoA + NAD+ <=> 3-Oxododecanoyl-CoA + NADH + H+ (R04741, EC 1.1.1.35). Catalysed by 3-hydroxyacyl-CoA dehydrogenase / enoyl-CoA hydratase / 3-hydroxybutyryl-CoA epimerase: fadJ; 3-hydroxyacyl-CoA dehydrogenase / enoyl-CoA hydratase / 3-hydroxybutyryl-CoA epimerase / enoyl-CoA isomerase: fadB.
(12) 3-Oxododecanoyl-CoA <=> Decanoyl-CoA + Acetyl-CoA. Decanoyl-CoA + Acetyl-CoA <=> CoA + 3-Oxododecanoyl-CoA (R04742, EC 2.3.1.16). Catalysed by acetyl-CoA acyltransferase: fadA, fadI.
(13) Decanoyl-CoA => trans-Dec-2-enoyl-CoA. Decanoyl-CoA + FAD <=> trans-Dec-2-enoyl-CoA + FADH2 (R04754, EC 1.3.99.-). Catalysed by acyl-CoA dehydrogenase: fadE, AL542_14875.
(14) trans-Dec-2-enoyl-CoA <=> (S)-Hydroxydecanoyl-CoA. (S)-Hydroxydecanoyl-CoA <=> trans-Dec-2-enoyl-CoA + H2O (R04744, EC 4.2.1.17). Catalysed by 3-hydroxyacyl-CoA dehydrogenase / enoyl-CoA hydratase / 3-hydroxybutyryl-CoA epimerase: fadJ; 3-hydroxyacyl-CoA dehydrogenase / enoyl-CoA hydratase / 3-hydroxybutyryl-CoA epimerase / enoyl-CoA isomerase: fadB.
(15) (S)-Hydroxydecanoyl-CoA <=> 3-Oxodecanoyl-CoA. Reaction R04743. No gene is listed for this step.
(16) 3-Oxodecanoyl-CoA <=> Octanoyl-CoA + Acetyl-CoA. Octanoyl-CoA + Acetyl-CoA <=> CoA + 3-Oxodecanoyl-CoA (R03778, EC 2.3.1.16). Catalysed by acetyl-CoA acyltransferase: fadA, fadI.
(17) Octanoyl-CoA => trans-Oct-2-enoyl-CoA. Octanoyl-CoA + FAD <=> trans-Oct-2-enoyl-CoA + FADH2 (R03777, EC 1.3.99.-). Catalysed by acyl-CoA dehydrogenase: fadE, AL542_14875.
(18) trans-Oct-2-enoyl-CoA <=> (S)-3-Hydroxyoctanoyl-CoA. (S)-3-Hydroxyoctanoyl-CoA <=> trans-Oct-2-enoyl-CoA + H2O (R04746, EC 4.2.1.17). Catalysed by 3-hydroxyacyl-CoA dehydrogenase / enoyl-CoA hydratase / 3-hydroxybutyryl-CoA epimerase: fadJ; 3-hydroxyacyl-CoA dehydrogenase / enoyl-CoA hydratase / 3-hydroxybutyryl-CoA epimerase / enoyl-CoA isomerase: fadB.
(19) (S)-3-Hydroxyoctanoyl-CoA <=> 3-Oxooctanoyl-CoA. (S)-3-Hydroxyoctanoyl-CoA + NAD+ <=> 3-Oxooctanoyl-CoA + NADH + H+ (R04745, EC 1.1.1.35). Catalysed by 3-hydroxyacyl-CoA dehydrogenase / enoyl-CoA hydratase / 3-hydroxybutyryl-CoA epimerase: fadJ; 3-hydroxyacyl-CoA dehydrogenase / enoyl-CoA hydratase / 3-hydroxybutyryl-CoA epimerase / enoyl-CoA isomerase: fadB.
(20) 3-Oxooctanoyl-CoA <=> Hexanoyl-CoA + Acetyl-CoA. Hexanoyl-CoA + Acetyl-CoA <=> CoA + 3-Oxooctanoyl-CoA (R04747, EC 2.3.1.16). Catalysed by acetyl-CoA acyltransferase: fadA, fadI.
(21) Hexanoyl-CoA => trans-Hex-2-enoyl-CoA. Hexanoyl-CoA + FAD <=> trans-Hex-2-enoyl-CoA + FADH2 (R04751, EC 1.3.99.-). Catalysed by acyl-CoA dehydrogenase: fadE, AL542_14875.
(22) trans-Hex-2-enoyl-CoA <=> (S)-Hydroxyhexanoyl-CoA. (S)-Hydroxyhexanoyl-CoA <=> trans-Hex-2-enoyl-CoA + H2O (R04749, EC 4.2.1.17). Catalysed by 3-hydroxyacyl-CoA dehydrogenase / enoyl-CoA hydratase / 3-hydroxybutyryl-CoA epimerase: fadJ; 3-hydroxyacyl-CoA dehydrogenase / enoyl-CoA hydratase / 3-hydroxybutyryl-CoA epimerase / enoyl-CoA isomerase: fadB.
(23) (S)-Hydroxyhexanoyl-CoA <=> 3-Oxohexanoyl-CoA. (S)-Hydroxyhexanoyl-CoA + NAD+ <=> 3-Oxohexanoyl-CoA + NADH + H+ (R04748, EC 1.1.1.35). Catalysed by 3-hydroxyacyl-CoA dehydrogenase / enoyl-CoA hydratase / 3-hydroxybutyryl-CoA epimerase: fadJ; 3-hydroxyacyl-CoA dehydrogenase / enoyl-CoA hydratase / 3-hydroxybutyryl-CoA epimerase / enoyl-CoA isomerase: fadB.
(24) 3-Oxohexanoyl-CoA <=> Butanoyl-CoA + Acetyl-CoA. Acetyl-CoA + Butanoyl-CoA <=> CoA + 3-Oxohexanoyl-CoA (R01177, EC 2.3.1.16, 2.3.1.9). Catalysed by acetyl-CoA C-acetyltransferase: AL542_06220; acetyl-CoA acyltransferase: fadA, fadI.
(25) Butanoyl-CoA => Crotonoyl-CoA. Butanoyl-CoA + FAD <=> FADH2 + Crotonoyl-CoA (R01175, EC 1.3.99.-). Catalysed by acyl-CoA dehydrogenase: fadE, AL542_14875.
(26) Crotonoyl-CoA <=> (S)-3-Hydroxybutanoyl-CoA. (S)-3-Hydroxybutanoyl-CoA <=> Crotonoyl-CoA + H2O (R03026, EC 4.2.1.17). Catalysed by 3-hydroxyacyl-CoA dehydrogenase / enoyl-CoA hydratase / 3-hydroxybutyryl-CoA epimerase: fadJ; 3-hydroxyacyl-CoA dehydrogenase / enoyl-CoA hydratase / 3-hydroxybutyryl-CoA epimerase / enoyl-CoA isomerase: fadB.
(27) (S)-3-Hydroxybutanoyl-CoA <=> Acetoacetyl-CoA. (S)-3-Hydroxybutanoyl-CoA + NAD+ <=> Acetoacetyl-CoA + NADH + H+ (R01975, EC 1.1.1.35). Catalysed by 3-hydroxyacyl-CoA dehydrogenase / enoyl-CoA hydratase / 3-hydroxybutyryl-CoA epimerase: fadJ; 3-hydroxyacyl-CoA dehydrogenase / enoyl-CoA hydratase / 3-hydroxybutyryl-CoA epimerase / enoyl-CoA isomerase: fadB.
(28) Acetoacetyl-CoA <=> Acetyl-CoA. 2 Acetyl-CoA <=> CoA + Acetoacetyl-CoA (R00238, EC 2.3.1.16, 2.3.1.9). Catalysed by acetyl-CoA C-acetyltransferase: AL542_06220; acetyl-CoA acyltransferase: fadA, fadI.

Further reactions
- Hexadecanoic acid <=> Palmitoyl-CoA. ATP + Hexadecanoic acid + CoA <=> AMP + Palmitoyl-CoA + Diphosphate (R01280, EC 6.2.1.3). Catalysed by long-chain-fatty-acid---CoA ligase: AL542_04350, AL542_16395, AL542_11765, AL542_01165, AL542_03450.
- (S)-3-Hydroxybutanoyl-CoA <=> (R)-3-Hydroxybutanoyl-CoA (R03276, EC 5.1.2.3). Catalysed by 3-hydroxyacyl-CoA dehydrogenase / enoyl-CoA hydratase / 3-hydroxybutyryl-CoA epimerase: fadJ; 3-hydroxyacyl-CoA dehydrogenase / enoyl-CoA hydratase / 3-hydroxybutyryl-CoA epimerase / enoyl-CoA isomerase: fadB.
- cis,cis-3,6-Dodecadienoyl-CoA <=> trans,cis-Lauro-2,6-dienoyl-CoA (R04756, EC 5.3.3.8). Catalysed by 3-hydroxyacyl-CoA dehydrogenase / enoyl-CoA hydratase / 3-hydroxybutyryl-CoA epimerase / enoyl-CoA isomerase: fadB.
- Primary alcohol <=> Aldehyde. Primary alcohol + NAD+ <=> Aldehyde + NADH + H+ (R00623, EC 1.1.1.1). Catalysed by S-(hydroxymethyl)glutathione dehydrogenase / alcohol dehydrogenase: AL542_05950; acetaldehyde dehydrogenase / alcohol dehydrogenase: AL542_04110; alcohol dehydrogenase: AL542_02345.

Modules complete in this genome
- beta-Oxidation, acyl-CoA synthesis (M00086)
- beta-Oxidation (M00087)
